One subsystem of Gut microbiome atlas model msp_0862, a genome-scale metabolic model of unclassified Muribaculaceae (metagenomic species pangenome msp_0862): 8 reactions.
The model file names no subsystems; reactions are grouped by the subsystem or pathway that their identifiers have in BiGG, VMH, KEGG or MetaCyc, so a group may be only a fragment of its pathway.

reaction | equation | compartment | EC | gene rule | PMID
L-Tyrosine:2-oxoglutarate aminotransferase | 2-Oxoglutarate + L-Tyrosine ⇌ L-Glutamate + p-hydroxyphenylpyruvate | cytosol | 2.6.1.1, 2.6.1.1, 2.6.1.9, 2.6.1.5, 2.6.1.57, 2.6.1.9 | - | -
O-succinylbenzoate-CoA synthase | SHCHC → H2O + Succinylbenzoate | cytosol | 4.2.1.-, 4.2.1.113 | - | -
O-Succinylbenzoate:CoA ligase (AMP-forming) | ATP + CoA + H+ + Succinylbenzoate → PPi + AMP + Succinylbenzoyl-CoA | cytosol | 6.2.1.26 | - | -
rxn05024 | H+ + Succinylbenzoyl-CoA → H2O + 1,4-Dihydroxy-2-naphthoyl-CoA | cytosol | 4.1.3.36 | - | -
rxn03397 | S-Adenosyl-L-methionine + 2-Octaprenyl-6-methoxy-1,4-benzoquinone → S-Adenosyl-homocysteine + H+ + 2-Octaprenyl-3-methyl-6-methoxy-1,4-benzoquinone | cytosol | 2.1.1.- | - | -
rxn04674 | S-Adenosyl-L-methionine + Demethylphylloquinone → S-Adenosyl-homocysteine + H+ + Vitamin K1 | cytosol | 2.1.1.- | - | -
s-adenosylmethione:2-demethylmenaquinol methyltransferase | S-Adenosyl-L-methionine + H+ + 2dmmq7 → S-Adenosyl-homocysteine + mql7 | cytosol | 2.1.1.- | - | -
2-succinyl-5-enolpyruvyl-6-hydroxy-3-cyclohexene-1-carboxylate | 2-Oxoglutarate + H+ + Isochorismate → CO2 + 2-Succinyl-5-enolpyruvyl-6-hydroxy-3-cyclohexene-1-carboxylate | cytosol | 2.2.1.9 | - | -

Subsystem: Ubiquinone and other terpenoid-quinone biosynthesis